# Monobactam biosynthesis - Flavobacterium flavipigmentatum
KEGG pathway ffv00261
Organism: Flavobacterium flavipigmentatum (Prokaryotes > Bacteria > Bacteroidota > Flavobacterium)
The steps and any description are KEGG's general ones. This genome's genes are matched to them by orthology.
Class: Metabolism > Biosynthesis of other secondary metabolites

## Reactions
  L-Aspartate => 4-Phospho-L-aspartate. ATP + L-Aspartate <=> ADP + 4-Phospho-L-aspartate (R00480, EC 2.7.2.4). Catalysed by aspartate kinase: LNP22_03190; bifunctional aspartokinase / homoserine dehydrogenase 1: thrA (LNP22_07290), thrA (LNP22_12120).
  Sulfate => Adenylyl sulfate. ATP + Sulfate <=> Diphosphate + Adenylyl sulfate (R00529, EC 2.7.7.4). Catalysed by sulfate adenylyltransferase subunit 1: LNP22_07330; sulfate adenylyltransferase subunit 2: LNP22_07325.
  Pyruvate + L-Aspartate 4-semialdehyde => (2S,4S)-4-Hydroxy-2,3,4,5-tetrahydrodipicolinate. L-Aspartate 4-semialdehyde + Pyruvate <=> (2S,4S)-4-Hydroxy-2,3,4,5-tetrahydrodipicolinate + H2O (R10147, EC 4.3.3.7). Catalysed by 4-hydroxy-tetrahydrodipicolinate synthase: LNP22_00850, dapA (LNP22_12315).
  (2S,4S)-4-Hydroxy-2,3,4,5-tetrahydrodipicolinate => 2,3,4,5-Tetrahydrodipicolinate. 2,3,4,5-Tetrahydrodipicolinate + NAD+ + H2O <=> (2S,4S)-4-Hydroxy-2,3,4,5-tetrahydrodipicolinate + NADH + H+ (R04198, EC 1.17.1.8). Catalysed by 4-hydroxy-tetrahydrodipicolinate reductase: dapB (LNP22_01360).
  (2S,4S)-4-Hydroxy-2,3,4,5-tetrahydrodipicolinate => 2,3,4,5-Tetrahydrodipicolinate. 2,3,4,5-Tetrahydrodipicolinate + NADP+ + H2O <=> (2S,4S)-4-Hydroxy-2,3,4,5-tetrahydrodipicolinate + NADPH + H+ (R04199, EC 1.17.1.8). Catalysed by 4-hydroxy-tetrahydrodipicolinate reductase: dapB.

## Other genes on the map
  LNP22_06525: aspartate-semialdehyde dehydrogenase [K00133; EC 1.2.1.11]
